1-deoxy-D-xylulose 5-phosphate biosynthesis in Rugosibacter aromaticivorans

Class: Metabolic intermediate biosynthesis. Proteins placed by automatic annotation (unreviewed entries).

Sub-pathway: 1-deoxy-D-xylulose 5-phosphate from D-glyceraldehyde 3-phosphate and pyruvate
Step 1 of 1: 1-deoxy-D-xylulose-5-phosphate synthase (EC 2.2.1.7). Genes: dxs (PG1C_03825, A0A0C5JKB1)
  D-glyceraldehyde 3-phosphate + pyruvate + H(+) = 1-deoxy-D-xylulose 5-phosphate + CO2 [RHEA:12605]
